(R)-mevalonate degradation in Flavobacterium cheniae

Class: Metabolic intermediate metabolism. Proteins placed by automatic annotation (unreviewed entries).

Sub-pathway: (S)-3-hydroxy-3-methylglutaryl-CoA from (R)-mevalonate
Step 1 of 1: hydroxymethylglutaryl-CoA reductase (EC 1.1.1.88). Genes: IP97_01750 (A0A562KFU5)
  (R)-mevalonate + 2 NAD(+) + CoA = (3S)-3-hydroxy-3-methylglutaryl-CoA + 2 NADH + 2 H(+) [RHEA:14833]
